One subsystem of EMBL GEMs Marivirga tractuosa DSM 4126, a genome-scale metabolic model of Marivirga tractuosa DSM 4126: 3 reactions and 2 genes.
The model file names no subsystems; reactions are grouped by the subsystem or pathway that their identifiers have in BiGG, VMH, KEGG or MetaCyc, so a group may be only a fragment of its pathway.

1. B-ketoacyl synthetase (octadecanoate), EC 2.3.1.41
   Acetyl-CoA + 23 H+ + 8 Malonyl-CoA + 16 NADPH => 8 CO2 + 9 CoA + 7 H2O + 16 NADP+ + Octadecanoate (n-C18:0)  (cytosol)
   Genes: WP_013453316.1 and WP_013455746.1

2. B-ketoacyl synthetase (n-C18:1)
   Acetyl-CoA + 22 H+ + 8 Malonyl-CoA + 15 NADPH => 8 CO2 + 9 CoA + 7 H2O + 15 NADP+ + Octadecenoate (n-C18:1)  (cytosol)
   Genes: WP_013453316.1 and WP_013455746.1

3. B-ketoacyl synthetase (n-C16:1)
   Acetyl-CoA + 19 H+ + 7 Malonyl-CoA + 13 NADPH => 7 CO2 + 8 CoA + 6 H2O + Hexadecenoate (n-C16:1) + 13 NADP+  (cytosol)
   Genes: WP_013453316.1 and WP_013455746.1

Genes: WP_013453316.1, WP_013455746.1

Subsystem: Fatty acid synthesis